Organism: Clostridium magnum DSM 2767. Proteins placed by automatic annotation (unreviewed entries).

Sub-pathway: D-glyceraldehyde 3-phosphate and glycerone phosphate from D-tagatose 6-phosphate
Step 1 of 2: tagatose-6-phosphate kinase (EC 2.7.1.144). Genes: lacC (CLMAG_28540, A0A161XA07)
  D-tagatofuranose 6-phosphate + ATP = D-tagatofuranose 1,6-bisphosphate + ADP + H(+) [RHEA:12420]

Pathway: D-tagatose 6-phosphate degradation (carbohydrate metabolism) in Clostridium magnum DSM 2767.
